Organism: Selaginella moellendorffii
Source: MapMan bin assignment (PLAZA 5.0)

Genes assigned to this bin (1):
- SMO115G0272

MapMan bin: Polyamine metabolism > putrescine biosynthesis > plastidial/nuclear pathway > agmatine iminohydrolase
Identifier: 8.1.1.2
Parent bin: Polyamine metabolism > putrescine biosynthesis > plastidial/nuclear pathway
